One subsystem of 2763061.3 (emmamglass/ProbioticsAndWomensHealth), a genome-scale metabolic model of Roseburia lenta: 3 reactions and 5 genes.
The model file names no subsystems; reactions are grouped by the subsystem or pathway that their identifiers have in BiGG, VMH, KEGG or MetaCyc, so a group may be only a fragment of its pathway.
Gene identifiers with a prefix, such as rrs:RoseRS_2559, appear to be sequence matches in KEGG and can belong to other species.

1. ALAR, EC 5.1.1.1
   L-Alanine ⇌ D-Alanine  (cytosol)
   Genes: rrs:RoseRS_2559 or rix:RO1_14990

2. ALAALAr, EC 6.3.2.4
   2 D-Alanine + ATP → Ala-Ala + ADP + Phosphate + H+  (cytosol)
   Genes: rix:RO1_38160

3. D-Alanine:poly(ribitol phosphate) ligase (AMP-forming), EC 6.1.1.13
   (Ribitol phosphate)n + ATP + D-Alanine ⇌ O-D-Alanyl-poly(ribitol phosphate) + PPi + AMP + H+  (cytosol)
   Genes: rto:RTO_03400 or rto:RTO_03380

Genes: rix:RO1_38160, rto:RTO_03400, rto:RTO_03380, rrs:RoseRS_2559, rix:RO1_14990

Subsystem: D-Alanine metabolism